Target: Slc35g3
Organism: Mus musculus (translated from human by orthology)
Identifier: Q5F297
Protein name: Solute carrier family 35 member G3

Regulation collected from pathway and interaction resources:
1. Ar (Androgen receptor) regulates transcription of Slc35g3 [HTRIdb; PMID 20610535]
2. Foxp3 (Forkhead box protein P3) regulates transcription of Slc35g3 [HTRIdb; PMID 20554955]